L-threonine biosynthesis in Roseivirga spongicola

Class: Amino-acid biosynthesis. Proteins placed by automatic annotation (unreviewed entries).

Sub-pathway: L-threonine from L-aspartate
Step 1 of 5: aspartate kinase (EC 2.7.2.4). Genes: AWW68_18350 (A0A150WYG8), AWW68_02610 (A0A150XG43)
  L-aspartate + ATP = 4-phospho-L-aspartate + ADP [RHEA:23776]
Step 1 of 5: aspartate kinase (EC 2.7.2.4); homoserine dehydrogenase (EC 1.1.1.3). Genes: AWW68_12570 (A0A150X472)
  L-aspartate + ATP = 4-phospho-L-aspartate + ADP [RHEA:23776]
  L-homoserine + NAD(+) = L-aspartate 4-semialdehyde + NADH + H(+) [RHEA:15757]
  L-homoserine + NADP(+) = L-aspartate 4-semialdehyde + NADPH + H(+) [RHEA:15761]
Step 2 of 5: aspartate-semialdehyde dehydrogenase (EC 1.2.1.11). Genes: asd (AWW68_04975, A0A150XHE1)
  L-aspartate 4-semialdehyde + phosphate + NADP(+) = 4-phospho-L-aspartate + NADPH + H(+) [RHEA:24284]
Step 4 of 5: homoserine kinase (EC 2.7.1.39). Genes: thrB (AWW68_12575, A0A150X469)
  L-homoserine + ATP = O-phospho-L-homoserine + ADP + H(+) [RHEA:13985]
Step 5 of 5: threonine synthase (EC 4.2.3.1). Genes: AWW68_12580 (A0A150X4I8)
  O-phospho-L-homoserine + H2O = L-threonine + phosphate [RHEA:10840]
